# Amino acid metabolism > biosynthesis > glutamate family > histidine > phosphoribosyl-formimino-AICAR-phosphate isomerase

Organism: Selaginella moellendorffii
Source: MapMan bin assignment (PLAZA 5.0)

Genes assigned to this bin (3):
- SMO164G0227
- SMO271G0065
- SMO308G0039

Identifier: 4.1.1.2.4
Parent bin: Amino acid metabolism > biosynthesis > glutamate family > histidine
